Organism: Coffea canephora
Source: MapMan bin assignment (PLAZA 5.0)

Genes assigned to this bin (6):
Cc03_g01720, Cc01_g20830, Cc02_g08080, Cc01_g12580, Cc06_g03150, Cc03_g01730

MapMan bin: Carbohydrate metabolism > nucleotide sugar biosynthesis > UDP-D-xylose biosynthesis > UDP-D-glucuronic acid decarboxylase
Identifier: 3.13.5.1
Parent bin: Carbohydrate metabolism > nucleotide sugar biosynthesis > UDP-D-xylose biosynthesis
